A KEGG organism pathway
Organism: Alistipes sp. dk3624 (Prokaryotes > Bacteria > Bacteroidota > Alistipes)
Genes are placed on KEGG's reference pathway by orthology. The organism may not use every step.

## Reactions
- 2-Carboxy-2,5-dihydro-5-oxofuran-2-acetate <=> 2-Oxo-2,3-dihydrofuran-5-acetate. 2-Carboxy-2,5-dihydro-5-oxofuran-2-acetate <=> 2-Oxo-2,3-dihydrofuran-5-acetate + CO2 (R03470, EC 4.1.1.44). Catalysed by 4-carboxymuconolactone decarboxylase: GFH31_04675, GFH31_00185.
- Glutaconyl-1-CoA => Crotonoyl-CoA. Glutaconyl-1-CoA <=> Crotonoyl-CoA + CO2 (R03028, EC 1.3.8.6, 7.2.4.5). Catalysed by glutaconyl-CoA/methylmalonyl-CoA decarboxylase subunit gamma: GFH31_11060.

Name of this pathway: Benzoate degradation - Alistipes sp. dk3624
KEGG pathway ald00362
Class: Metabolism > Xenobiotics biodegradation and metabolism
